DNA replication in Lasiodiplodia theobromae

Class: Genetic information processing. Proteins placed by automatic annotation (unreviewed entries).

Member: ribonucleoside-diphosphate reductase (EC 1.17.4.1). Genes: rnr-1_1 (DBV05_g2457, A0A5N5DQS0)
  a 2'-deoxyribonucleoside 5'-diphosphate + [thioredoxin]-disulfide + H2O = a ribonucleoside 5'-diphosphate + [thioredoxin]-dithiol [RHEA:23252]
Other members. Genes: rnr-1_0 (DBV05_g9498, A0A5N5D3E4)
